MapMan bin: Vesicle trafficking > ER export trafficking > Coat protein II (COPII) coatomer machinery > coat protein recruiting > small GTPase (Sar1)
Species: Fragaria vesca
Database: MapMan bin assignment (PLAZA 5.0)
Identifier: 22.1.1.2.1
Parent bin: Vesicle trafficking > ER export trafficking > Coat protein II (COPII) coatomer machinery > coat protein recruiting

Genes assigned to this bin (5):
- FvH4_4g19410
- FvH4_4g19420
- FvH4_4g19421
- FvH4_5g39351
- FvH4_6g07290
